# Lipid metabolism > fatty acid metabolism > fatty acid degradation > core beta-oxidation

Organism: Zea mays
Source: MapMan bin assignment (MapMan store resource 537)

Lipid metabolism > fatty acid metabolism > fatty acid degradation > core beta-oxidation > acyl CoA oxidase (ACX) (6):
- Zm00001d003744
- LOC100282107 (glutaryl-CoA dehydrogenase)
- LOC100283936 (uncharacterized LOC100283936)
- LOC100285661 (acyl-coenzyme A oxidase 2)
- LOC103655866 (acyl-coenzyme A oxidase 2, peroxisomal-like)
- LOC103652794 (acyl-coenzyme A oxidase 2, peroxisomal)

Lipid metabolism > fatty acid metabolism > fatty acid degradation > core beta-oxidation > multifunctional enzyme (MFP) (4):
LOC100281695 LOC100285945 LOC103630229 LOC103654691

Lipid metabolism > fatty acid metabolism > fatty acid degradation > core beta-oxidation > 3-ketoacyl-CoA thiolase (KAT) (2):
- LOC100192501 (acetyl-CoA C-acyltransferase-like protein)
- LOC100274263 (uncharacterized LOC100274263)

Identifier: 5.1.9.2
Parent bin: Lipid metabolism > fatty acid metabolism > fatty acid degradation
Child terms with annotated genes: Lipid metabolism > fatty acid metabolism > fatty acid degradation > core beta-oxidation > acyl CoA oxidase (ACX) (6); Lipid metabolism > fatty acid metabolism > fatty acid degradation > core beta-oxidation > multifunctional enzyme (MFP) (4); Lipid metabolism > fatty acid metabolism > fatty acid degradation > core beta-oxidation > 3-ketoacyl-CoA thiolase (KAT) (2)
